Organism: Colletotrichum sublineola. Proteins placed by automatic annotation (unreviewed entries).

Sub-pathway: (S)-tetrahydrodipicolinate from L-aspartate
Step 2 of 4: aspartate-semialdehyde dehydrogenase (EC 1.2.1.11). Genes: CSUB01_02057 (A0A066XHP3)
  L-aspartate 4-semialdehyde + phosphate + NADP(+) = 4-phospho-L-aspartate + NADPH + H(+) [RHEA:24284]

Pathway: L-lysine biosynthesis via DAP pathway (amino-acid biosynthesis) in Colletotrichum sublineola.
